Organism: Vanilla planifolia
Source: MapMan bin assignment (PLAZA 5.0)

Component Pam16 (1):
HPP92_008612

Component Pam18 (2):
HPP92_019555, HPP92_001041

Component Tim44 (1):
HPP92_012187

Component Tim17 (2):
HPP92_006364, HPP92_011507

Component Tim23 (4):
HPP92_022338, HPP92_015092, HPP92_022357, HPP92_007391

Component Tim21 (1):
HPP92_021019

Phosphatase component Tim50 (2):
HPP92_012211, HPP92_012239

Component B14-7 (1):
HPP92_001833

MapMan bin: Protein translocation > mitochondrion > inner mitochondrion membrane TIM translocation system
Identifier: 23.2.3
Parent bin: Protein translocation > mitochondrion
Child terms with annotated genes: Protein translocation > mitochondrion > inner mitochondrion membrane TIM translocation system > component Pam16 (1); Protein translocation > mitochondrion > inner mitochondrion membrane TIM translocation system > component Pam18 (2); Protein translocation > mitochondrion > inner mitochondrion membrane TIM translocation system > component Tim44 (1); Protein translocation > mitochondrion > inner mitochondrion membrane TIM translocation system > component Tim17 (2); Protein translocation > mitochondrion > inner mitochondrion membrane TIM translocation system > component Tim23 (4); Protein translocation > mitochondrion > inner mitochondrion membrane TIM translocation system > component Tim21 (1); Protein translocation > mitochondrion > inner mitochondrion membrane TIM translocation system > phosphatase component Tim50 (2); Protein translocation > mitochondrion > inner mitochondrion membrane TIM translocation system > component B14-7 (1)
